Organism: Hydrogenothermus marinus. Proteins placed by automatic annotation (unreviewed entries).

Sub-pathway: IMP from hypoxanthine
Step 1 of 1: hypoxanthine phosphoribosyltransferase (EC 2.4.2.8). Genes: CLV39_1308 (A0A3M0B7Z6)
  GMP + diphosphate = guanine + 5-phospho-alpha-D-ribose 1-diphosphate [RHEA:25424]
  IMP + diphosphate = hypoxanthine + 5-phospho-alpha-D-ribose 1-diphosphate [RHEA:17973]

Pathway: IMP biosynthesis via salvage pathway (purine metabolism) in Hydrogenothermus marinus.
